# Cellular respiration > oxidative phosphorylation > NADH dehydrogenase complex > non-core modules > component NDUFC2

Organism: Trochodendron aralioides
Source: MapMan bin assignment (PLAZA 5.0)

Genes assigned to this bin (1):
- TAR624G0209

Identifier: 2.4.1.4.7
Parent bin: Cellular respiration > oxidative phosphorylation > NADH dehydrogenase complex > non-core modules
